Pathogenic Escherichia coli infection - Arsenophonus nasoniae
KEGG pathway ans05130
Organism: Arsenophonus nasoniae (Prokaryotes > Bacteria > Enterobacteria > Arsenophonus)
Derived from the reference map by orthology, which does not show that the pathway is active here.
Class: Human Diseases > Infectious disease: bacterial

Enteropathogenic E. coli (EPEC) and enterohemorrhagic E. coli (EHEC) are closely related pathogenic strains of Escherichia coli. The hallmark of EPEC/EHEC infections is induction of attaching and effacing (A/E) lesions that damage intestinal epithelial cells. The capacity to form A/E lesions is encoded mainly by the locus of enterocyte effacement (LEE) pathogenicity island. Tir, Map, EspF, EspG are known LEE-encoded effector proteins secreted via the type III secretion system, which is also LEE-encoded, into the host cell. EPEC and EHEC Tir's link the extracellular bacterium to the cell cytoskeleton. Map and EspF are involved in mitochondrion membrane permeabilization. EspG interacts with tubulins and stimulates microtubule destabilization. LEE-encoded adhesin or intimin (Eae) is exported via the general secretory pathway to the periplasm, where it is inserted into the outer membrane. In addition to Tir, two potential host cell-carried intimin receptors, beta1 integrin (ITGB1) and nucleolin (NCL), have so far been identified. The distinguishing feature of EHEC is the elaboration of Shiga-like toxin (Stx). Stx cleaves ribosomal RNA, thereby disrupting protein synthesis and killing the intoxicated epithelial or endothelial cells.

Genes
gapA (ArsFIN_20090): Glyceraldehyde-3-phosphate dehydrogenase [K00134; EC 1.2.1.12]
ArsFIN_03000: Type III secretion needle MxiH, YscF, SsaG, EprI, PscF, EscF [K03221]
ArsFIN_04290: Type III secretion needle MxiH, YscF, SsaG, EprI, PscF, EscF [K03221]
yscF (ArsFIN_08940): Yop proteins translocation protein F [K03221]
pscF (ArsFIN_31140): Type III export protein PscF [K03221]
ArsFIN_02990: hypothetical protein [K22487]
ArsFIN_08950: hypothetical protein [K22487]
